Pathway: Sphingolipid metabolism - Sinorhizobium terangae
KEGG pathway steg00600
Organism: Sinorhizobium terangae (Prokaryotes > Bacteria > Alphaproteobacteria > Sinorhizobium)
Derived from the reference map by orthology, which does not show that the pathway is active here.
Class: Metabolism > Lipid metabolism

## Reactions
  N-Acylsphingosine => Glucosylceramide. UDP-glucose + N-Acylsphingosine <=> UDP + Glucosylceramide (R01497, EC 2.4.1.80). Catalysed by ceramide glucosyltransferase: QA637_01120.
  Digalactosylceramide => Galactosylceramide. Digalactosylceramide + H2O <=> Galactosylceramide + D-Galactose (R04019, EC 3.2.1.22). Catalysed by alpha-galactosidase: QA637_19695, QA637_19720.
  Lactosylceramide => Glucosylceramide. Lactosylceramide + H2O <=> Glucosylceramide + D-Galactose (R03355, EC 3.2.1.23). Catalysed by beta-galactosidase: QA637_19650.
  Gangliotriaosylceramide-II3 sulfate => Lactosylceramide sulfate. Gangliotriaosylceramide-II3 sulfate + H2O <=> Lactosylceramide sulfate + N-Acetyl-D-galactosamine (R12963, EC 3.2.1.52). Catalysed by hexosaminidase: QA637_24490.
  Globoside => alpha-D-Galactosyl-(1->4)-beta-D-galactosyl-(1->4)-beta-D-glucosyl-(1<->1)-ceramide. alpha-D-Galactosyl-(1->4)-beta-D-galactosyl-(1->4)-beta-D-glucosyl-(1<->1)-ceramide + N-Acetyl-D-galactosamine <=> Globoside + H2O (R04184, EC 3.2.1.52). Catalysed by hexosaminidase: QA637_24490.
  alpha-D-Galactosyl-(1->4)-beta-D-galactosyl-(1->4)-beta-D-glucosyl-(1<->1)-ceramide => Lactosylceramide. alpha-D-Galactosyl-(1->4)-beta-D-galactosyl-(1->4)-beta-D-glucosyl-(1<->1)-ceramide + H2O <=> D-Galactose + Lactosylceramide (R03618, EC 3.2.1.22). Catalysed by alpha-galactosidase: QA637_19695, QA637_19720.
  N-Acetyl-D-galactosaminyl-(N-acetylneuraminyl)-D-galactosyl-D-glucosylceramide => GM3. N-Acetyl-D-galactosaminyl-(N-acetylneuraminyl)-D-galactosyl-D-glucosylceramide + H2O <=> GM3 + N-Acetyl-D-galactosamine (R04586, EC 3.2.1.52). Catalysed by hexosaminidase: QA637_24490.
  GA2 => Lactosylceramide. GA2 + H2O <=> Lactosylceramide + N-Acetyl-D-galactosamine (R03492, EC 3.2.1.52). Catalysed by hexosaminidase: QA637_24490.
